RNA processing > organelle machinery > RNA modification > C-to-U RNA editing > RNA editing factor (ORRM)
Trochodendron aralioides, MapMan bin assignment (PLAZA 5.0)

Identifier: 16.11.3.3.2
Parent bin: RNA processing > organelle machinery > RNA modification > C-to-U RNA editing

Genes assigned to this bin (7):
TAR265G0003 TAR362G1249 TAR374G1610 TAR623G1766 TAR624G1015 TAR627G0405 TAR633G0711
